L-methionine biosynthesis via de novo pathway in Vibrio eleionomae

Class: Amino-acid biosynthesis. Proteins placed by automatic annotation (unreviewed entries).

Sub-pathway: L-homoserine from L-aspartate
Step 1 of 3: aspartate kinase (EC 2.7.2.4). Genes: F9817_05275 (A0A7X4LIK7), lysC (F9817_22180, A0A7X4LPS0)
  L-aspartate + ATP = 4-phospho-L-aspartate + ADP [RHEA:23776]
Step 1 of 3: aspartate kinase (EC 2.7.2.4); homoserine dehydrogenase (EC 1.1.1.3). Genes: F9817_03405 (A0A7X4LHZ2), thrA (F9817_00890, A0A7X4RSW2)
  L-aspartate + ATP = 4-phospho-L-aspartate + ADP [RHEA:23776]
  L-homoserine + NAD(+) = L-aspartate 4-semialdehyde + NADH + H(+) [RHEA:15757]
  L-homoserine + NADP(+) = L-aspartate 4-semialdehyde + NADPH + H(+) [RHEA:15761]
Step 2 of 3: aspartate-semialdehyde dehydrogenase (EC 1.2.1.11). Genes: asd (F9817_02950, A0A7X4LHP6), asd (F9817_02555, A0A7X4LI57)
  L-aspartate 4-semialdehyde + phosphate + NADP(+) = 4-phospho-L-aspartate + NADPH + H(+) [RHEA:24284]

Sub-pathway: L-methionine from L-homocysteine (MetE route)
Step 1 of 1: 5-methyltetrahydropteroyltriglutamate--homocysteine S-methyltransferase (EC 2.1.1.14). Genes: metE (F9817_10640, A0A7X4RUU9)
  5-methyltetrahydropteroyltri-L-glutamate + L-homocysteine = tetrahydropteroyltri-L-glutamate + L-methionine [RHEA:21196]

Sub-pathway: L-methionine from L-homocysteine (MetH route)
Step 1 of 1: methionine synthase (EC 2.1.1.13). Genes: metH (F9817_22185, A0A7X4LQ25)
  (6S)-5-methyl-5,6,7,8-tetrahydrofolate + L-homocysteine = (6S)-5,6,7,8-tetrahydrofolate + L-methionine [RHEA:11172]

Sub-pathway: O-succinyl-L-homoserine from L-homoserine
Step 1 of 1: homoserine O-succinyltransferase (EC 2.3.1.46). Genes: metA (F9817_12725, A0A7X4RUN8)
  L-homoserine + succinyl-CoA = O-succinyl-L-homoserine + CoA [RHEA:22008]
